Regulon: Manes.05G126800 targets
Species: Manihot esculenta
Database: PlantRegMap
Method: promoter scan with the factor's binding motif, no further support

Genes with the motif in their promoter (381):
Manes.01G004200, Manes.01G019400, Manes.01G025000, Manes.01G050400, Manes.01G050900, Manes.01G086400, Manes.01G126300, Manes.01G128100, Manes.01G128800, Manes.01G162000, Manes.01G169200, Manes.01G170400, Manes.01G173000, Manes.01G182300, Manes.01G184200, Manes.01G185900, Manes.01G186500, Manes.01G186800, Manes.01G186900, Manes.01G202700, Manes.01G206200, Manes.01G208000, Manes.01G209900, Manes.01G210400, Manes.01G226700,
Manes.01G234400, Manes.01G252600, Manes.02G029200, Manes.02G051600, Manes.02G059100, Manes.02G063700, Manes.02G087100, Manes.02G096400, Manes.02G096500, Manes.02G101900, Manes.02G132100, Manes.02G157200, Manes.02G157500, Manes.02G172400, Manes.02G186500, Manes.02G195200, Manes.02G217700, Manes.02G217800, Manes.02G220600, Manes.03G001100, Manes.03G006800, Manes.03G015000, Manes.03G027000, Manes.03G030200, Manes.03G041700,
Manes.03G055900, Manes.03G082100, Manes.03G084000, Manes.03G096600, Manes.03G102800, Manes.03G105100, Manes.03G106100, Manes.03G114400, Manes.03G137700, Manes.03G141600, Manes.03G145900, Manes.03G146600, Manes.03G155300, Manes.03G160600, Manes.03G177600, Manes.03G209100, Manes.04G011100, Manes.04G051800, Manes.04G074800, Manes.04G084100, Manes.04G088500, Manes.04G093200, Manes.04G095800, Manes.04G106000, Manes.04G133600,
Manes.04G155400, Manes.04G158900, Manes.04G163100, Manes.04G164600, Manes.04G166200, Manes.05G009400, Manes.05G011900, Manes.05G018900, Manes.05G020800, Manes.05G029500, Manes.05G036600, Manes.05G043700, Manes.05G052200, Manes.05G059400, Manes.05G074400, Manes.05G077700, Manes.05G078100, Manes.05G079300, Manes.05G081200, Manes.05G081700, Manes.05G083100, Manes.05G087300, Manes.05G089100, Manes.05G092100, Manes.05G098400,
Manes.05G100800, Manes.05G121000, Manes.05G121800, Manes.05G125800, Manes.05G125900, Manes.05G131100, Manes.05G149600, Manes.05G149900, Manes.05G154600, Manes.05G162800, Manes.05G168900, Manes.05G178900, Manes.05G197800, Manes.05G199100, Manes.05G200700, Manes.05G204200, Manes.06G020800, Manes.06G035000, Manes.06G048100, Manes.06G048800, Manes.06G048900, Manes.06G059400, Manes.06G062700, Manes.06G068300, Manes.06G075500,
Manes.06G078100, Manes.06G078700, Manes.06G080100, Manes.06G080800, Manes.06G082500, Manes.06G092900, Manes.06G102000, Manes.06G116200, Manes.06G119800, Manes.06G126000, Manes.06G126900, Manes.06G135400, Manes.06G139900, Manes.06G154900, Manes.06G161500, Manes.07G033200, Manes.07G036800, Manes.07G041100, Manes.07G044000, Manes.07G047800, Manes.07G055000, Manes.07G069200, Manes.07G074800, Manes.07G074900, Manes.07G076300,
Manes.07G079800, Manes.07G088300, Manes.07G095700, Manes.07G099300, Manes.07G111900, Manes.07G122000, Manes.07G126400, Manes.07G135500, Manes.08G002600, Manes.08G008100, Manes.08G008600, Manes.08G011100, Manes.08G021500, Manes.08G027000, Manes.08G032500, Manes.08G049800, Manes.08G052900, Manes.08G076600, Manes.08G086000, Manes.08G092700, Manes.08G098300, Manes.08G099200, Manes.08G109100, Manes.08G119800, Manes.08G124900,
Manes.08G125100, Manes.08G148000, Manes.08G153900, Manes.08G165900, Manes.08G167700, Manes.08G169500, Manes.08G174100, Manes.09G009500, Manes.09G024100, Manes.09G026600, Manes.09G036700, Manes.09G055800, Manes.09G063400, Manes.09G073600, Manes.09G092200, Manes.09G101200, Manes.09G104500, Manes.09G107400, Manes.09G111900, Manes.09G112100, Manes.09G119600, Manes.09G124900, Manes.09G129100, Manes.09G129200, Manes.09G130200,
Manes.09G135200, Manes.09G157100, Manes.09G171400, Manes.09G182800, Manes.10G003600, Manes.10G021100, Manes.10G022200, Manes.10G055800, Manes.10G064200, Manes.10G083000, Manes.10G084000, Manes.10G084800, Manes.10G089400, Manes.10G126700, Manes.10G127900, Manes.10G128700, Manes.10G128800, Manes.10G136100, Manes.10G137200, Manes.10G147300, Manes.10G148600, Manes.10G151000, Manes.10G151100, Manes.10G152300, Manes.11G038700,
Manes.11G048500, Manes.11G056400, Manes.11G100100, Manes.11G106700, Manes.11G108800, Manes.11G141700, Manes.11G147000, Manes.11G148100, Manes.11G156800, Manes.11G160800, Manes.12G004800, Manes.12G007600, Manes.12G019400, Manes.12G020200, Manes.12G021700, Manes.12G023800, Manes.12G027600, Manes.12G047800, Manes.12G054700, Manes.12G057000, Manes.12G068000, Manes.12G081200, Manes.12G087300, Manes.12G089500, Manes.12G091200,
Manes.12G096000, Manes.12G098200, Manes.12G099000, Manes.12G126200, Manes.12G126300, Manes.12G136500, Manes.12G141600, Manes.12G151000, Manes.13G008900, Manes.13G009100, Manes.13G010400, Manes.13G024800, Manes.13G024900, Manes.13G029600, Manes.13G042200, Manes.13G045500, Manes.13G077300, Manes.13G083400, Manes.13G113700, Manes.13G138100, Manes.13G138700, Manes.13G142400, Manes.14G017700, Manes.14G029600, Manes.14G035300,
Manes.14G041600, Manes.14G041700, Manes.14G060700, Manes.14G065800, Manes.14G069300, Manes.14G070500, Manes.14G077100, Manes.14G082600, Manes.14G090000, Manes.14G104300, Manes.14G110300, Manes.14G118600, Manes.14G128700, Manes.14G130500, Manes.14G161800, Manes.15G038700, Manes.15G045300, Manes.15G053600, Manes.15G057900, Manes.15G071600, Manes.15G082500, Manes.15G084100, Manes.15G116100, Manes.15G124400, Manes.15G125500,
Manes.15G140400, Manes.15G143400, Manes.15G151200, Manes.15G155400, Manes.15G163200, Manes.15G166500, Manes.15G167300, Manes.15G178200, Manes.15G184400, Manes.15G186200, Manes.15G189600, Manes.15G192700, Manes.16G004800, Manes.16G012700, Manes.16G015800, Manes.16G019800, Manes.16G020700, Manes.16G022300, Manes.16G026000, Manes.16G030600, Manes.16G045900, Manes.16G052600, Manes.16G066600, Manes.16G090100, Manes.16G090800,
Manes.16G102000, Manes.16G107800, Manes.16G126400, Manes.16G133100, Manes.17G000800, Manes.17G035900, Manes.17G049800, Manes.17G051500, Manes.17G051700, Manes.17G052300, Manes.17G054400, Manes.17G066000, Manes.17G068100, Manes.17G078100, Manes.17G078300, Manes.17G097200, Manes.17G106000, Manes.17G116400, Manes.18G000800, Manes.18G002000, Manes.18G015200, Manes.18G031100, Manes.18G037900, Manes.18G048400, Manes.18G051400,
Manes.18G053100, Manes.18G056800, Manes.18G058300, Manes.18G072700, Manes.18G079700, Manes.18G083600, Manes.18G093200, Manes.18G098500, Manes.18G098600, Manes.18G098700, Manes.18G108300, Manes.18G115300, Manes.18G115400, Manes.18G115500, Manes.18G117800, Manes.18G143500, Manes.18G144300, Manes.18G146500, Manes.S002400, Manes.S015800, Manes.S033600, Manes.S042700, Manes.S045800, Manes.S048700, Manes.S052600,
Manes.S059100, Manes.S061200, Manes.S072000, Manes.S093700, Manes.S107600, Manes.S110500
